MapMan bin: Cell cycle organisation > cytokinesis > phragmoplast microtubule organization > microtubule-associated protein (MAP65-2)
Species: Allium sativum
Database: MapMan bin assignment (PLAZA 5.0)
Identifier: 13.4.3.6
Parent bin: Cell cycle organisation > cytokinesis > phragmoplast microtubule organization

Genes assigned to this bin (2):
- Asa7G00506
- Asa2G07192
